Protein ubiquitination in Lathyrus oleraceus

Class: Protein modification. Proteins placed by automatic annotation (unreviewed entries).

Other members. Genes: A4GXI3, Q4TU47, HMIP1 (Q5JC55)
